NADH dehydrogenase in Pedobacter heparinus DSM 2366

Genome GCF_000023825.1 (Bacteroidota); 14 of 15 orthologous groups present.

- NuoB, NADH:ubiquinone oxidoreductase 20 kD subunit (chain B) or related Fe-S oxidoreductase (COG0377; EC 7.1.1.2): PHEP_RS20350 (WP_015809880.1, 180 aa)
  a ubiquinone + NADH + 5 H(+)(in) = a ubiquinol + NAD(+) + 4 H(+)(out)
- NuoD, NADH:ubiquinone oxidoreductase 49 kD subunit (chain D) (COG0649; EC 7.1.1.2): PHEP_RS20340 (WP_015809878.1, 404 aa)
  a ubiquinone + NADH + 5 H(+)(in) = a ubiquinol + NAD(+) + 4 H(+)(out)
- NuoK, NADH:ubiquinone oxidoreductase subunit 11 or 4L (chain K) (COG0713; EC 7.1.1.2): PHEP_RS20305 (WP_015809871.1, 109 aa)
  a ubiquinone + NADH + 5 H(+)(in) = a ubiquinol + NAD(+) + 4 H(+)(out)
- NuoA, NADH:ubiquinone oxidoreductase subunit 3 (chain A) (COG0838; EC 7.1.1.2): PHEP_RS20355 (WP_015809881.1, 123 aa)
  a ubiquinone + NADH + 5 H(+)(in) = a ubiquinol + NAD(+) + 4 H(+)(out)
- NuoJ, NADH:ubiquinone oxidoreductase subunit 6 (chain J) (COG0839; EC 7.1.1.2): PHEP_RS20310 (WP_015809872.1, 165 aa)
  a ubiquinone + NADH + 5 H(+)(in) = a ubiquinol + NAD(+) + 4 H(+)(out)
- NuoC, NADH:ubiquinone oxidoreductase 27 kD subunit (chain C) (COG0852; EC 7.1.1.2): PHEP_RS20345 (WP_015809879.1, 170 aa)
  a ubiquinone + NADH + 5 H(+)(in) = a ubiquinol + NAD(+) + 4 H(+)(out)
- NuoH, NADH:ubiquinone oxidoreductase subunit 1 (chain H) (COG1005; EC 7.1.1.2): PHEP_RS20320 (WP_015809874.1, 345 aa)
  a ubiquinone + NADH + 5 H(+)(in) = a ubiquinol + NAD(+) + 4 H(+)(out)
- NuoN, NADH:ubiquinone oxidoreductase subunit 2 (chain N) (COG1007; EC 7.1.1.2): PHEP_RS20290 (WP_015809868.1, 457 aa)
  a ubiquinone + NADH + 5 H(+)(in) = a ubiquinol + NAD(+) + 4 H(+)(out)
- NuoM, NADH:ubiquinone oxidoreductase subunit 4 (chain M) (COG1008; EC 7.1.1.2): PHEP_RS20295 (WP_015809869.1, 488 aa)
  a ubiquinone + NADH + 5 H(+)(in) = a ubiquinol + NAD(+) + 4 H(+)(out)
- NuoL, Membrane H+-translocase/NADH:ubiquinone oxidoreductase subunit 5 (chain L)/Multisubunit Na+/H+ antiporter, MnhA subunit (COG1009; EC 7.1.1.2): PHEP_RS20300 (WP_015809870.1, 630 aa)
  a ubiquinone + NADH + 5 H(+)(in) = a ubiquinol + NAD(+) + 4 H(+)(out)
- NuoG, NADH dehydrogenase/NADH:ubiquinone oxidoreductase 75 kD subunit (chain G) (COG1034; EC 7.1.1.2): PHEP_RS20325 (WP_015809875.1, 334 aa)
  a ubiquinone + NADH + 5 H(+)(in) = a ubiquinol + NAD(+) + 4 H(+)(out)
- NuoI, Formate hydrogenlyase subunit 6/NADH:ubiquinone oxidoreductase 23 kD subunit (chain I) (COG1143; EC 7.1.1.2): PHEP_RS20315 (WP_015809873.1, 165 aa)
  a ubiquinone + NADH + 5 H(+)(in) = a ubiquinol + NAD(+) + 4 H(+)(out)
- NuoF, NADH:ubiquinone oxidoreductase, NADH-binding 51 kD subunit (chain F) (COG1894; EC 7.1.1.2): PHEP_RS20330 (WP_015809876.1, 454 aa)
  a ubiquinone + NADH + 5 H(+)(in) = a ubiquinol + NAD(+) + 4 H(+)(out)
- NuoE, NADH:ubiquinone oxidoreductase 24 kD subunit (chain E) (COG1905; EC 7.1.1.2): PHEP_RS20335 (WP_015809877.1, 170 aa)
  a ubiquinone + NADH + 5 H(+)(in) = a ubiquinol + NAD(+) + 4 H(+)(out)
Not found in this genome: NDUFA12 (COG3761)
